Organism: Deinococcus peraridilitoris DSM 19664. Proteins placed by automatic annotation (unreviewed entries).

Sub-pathway: L-tryptophan from chorismate
Step 1 of 5: anthranilate synthase (EC 4.1.3.27). Genes: trpE (Deipe_0377, K9ZYG2)
  chorismate + L-glutamine = anthranilate + pyruvate + L-glutamate + H(+) [RHEA:21732]
Step 2 of 5: anthranilate phosphoribosyltransferase (EC 2.4.2.18). Genes: trpD (Deipe_0374, K9ZXQ1)
  N-(5-phospho-beta-D-ribosyl)anthranilate + diphosphate = 5-phospho-alpha-D-ribose 1-diphosphate + anthranilate [RHEA:11768]
Step 3 of 5: phosphoribosylanthranilate isomerase (EC 5.3.1.24). Genes: trpF (Deipe_1739, L0A048)
  N-(5-phospho-beta-D-ribosyl)anthranilate = 1-(2-carboxyphenylamino)-1-deoxy-D-ribulose 5-phosphate [RHEA:21540]
Step 4 of 5: indole-3-glycerol-phosphate synthase (EC 4.1.1.48). Genes: Deipe_3352 (L0A6I2)
  1-(2-carboxyphenylamino)-1-deoxy-D-ribulose 5-phosphate + H(+) = (1S,2R)-1-C-(indol-3-yl)glycerol 3-phosphate + CO2 + H2O [RHEA:23476]
Step 5 of 5: tryptophan synthase (EC 4.2.1.20). Genes: trpA (Deipe_3717, L0A5J0), trpB (Deipe_3718, L0A6U0)
  (1S,2R)-1-C-(indol-3-yl)glycerol 3-phosphate + L-serine = D-glyceraldehyde 3-phosphate + L-tryptophan + H2O [RHEA:10532]

Pathway: L-tryptophan biosynthesis (amino-acid biosynthesis) in Deinococcus peraridilitoris DSM 19664.
